TCA cycle in Sphingomonas taxi ATCC 55669

Genome GCF_000764535.1 (Alphaproteobacteria); 14 of 16 orthologous groups present.

- GltA, Citrate synthase (COG0372; EC 2.3.3.16): MC45_RS04910 (WP_038660251.1, 427 aa)
  oxaloacetate + acetyl-CoA + H2O = citrate + CoA + H(+)
- AcnA, Aconitase A (COG1048; EC 4.2.1.3): MC45_RS05855 (WP_038660708.1, 894 aa)
  citrate = D-threo-isocitrate
- Icd, Isocitrate dehydrogenase (COG0538; EC 1.1.1.42): MC45_RS04195 (WP_038659905.1, 406 aa)
  D-threo-isocitrate + NADP(+) = 2-oxoglutarate + CO2 + NADPH
- LeuB, Isocitrate dehydrogenase (COG0473; EC 1.1.1.42): MC45_RS10030 (WP_038662535.1, 347 aa)
  D-threo-isocitrate + NADP(+) = 2-oxoglutarate + CO2 + NADPH
- SucA, 2-oxoglutarate dehydrogenase complex, dehydrogenase (E1) component (COG0567; EC 1.2.4.2): MC45_RS03515 (WP_038659569.1, 990 aa)
  N(6)-[(R)-lipoyl]-L-lysyl-[protein] + 2-oxoglutarate + H(+) = N(6)-[(R)-S(8)-succinyldihydrolipoyl]-L-lysyl-[protein] + CO2
- SucD, Succinyl-CoA synthetase, alpha subunit (COG0074; EC 6.2.1.5): MC45_RS03520 (WP_037536645.1, 294 aa)
  succinate + ATP + CoA = succinyl-CoA + ADP + phosphate
- SucC, Succinyl-CoA synthetase, beta subunit (COG0045; EC 6.2.1.5): MC45_RS13565 (WP_038664151.1, 399 aa)
  succinate + ATP + CoA = succinyl-CoA + ADP + phosphate
- SdhA, Succinate dehydrogenase, flavoprotein subunit (COG1053; EC 1.3.5.1): MC45_RS11015 (WP_038663000.1, 600 aa)
  a quinone + succinate = fumarate + a quinol
- SdhB/FrdB, Succinate dehydrogenase, Fe-S protein subunit (COG0479; EC 1.3.5.1): MC45_RS03545 (WP_038659584.1, 261 aa)
  a quinone + succinate = fumarate + a quinol
- TtdA, Fumarate hydratase class I, N-terminal domain (COG1951; EC 4.2.1.2): MC45_RS12225 (WP_038663565.1, 506 aa)
  (S)-malate = fumarate + H2O
- FumA, Fumarate hydratase class I, C-terminal domain (COG1838; EC 4.2.1.2): MC45_RS12225 (WP_038663565.1, 506 aa)
  (S)-malate = fumarate + H2O
- FumC, Fumarase hydratase, class II (COG0114; EC 4.2.1.2): MC45_RS10760 (WP_038662868.1, 462 aa)
  (S)-malate = fumarate + H2O
- Mdh, Malate dehydrogenase (COG0039; EC 1.1.1.37): MC45_RS03530 (WP_038666366.1, 320 aa)
  (S)-malate + NAD(+) = oxaloacetate + NADH + H(+)
- AllD, Malate dehydrogenase (COG2055; EC 1.1.1.37): MC45_RS12625 (WP_038663738.1, 341 aa)
  (S)-malate + NAD(+) = oxaloacetate + NADH + H(+)
Not found in this genome: AcnB (COG1049), IcdM (COG2838)
